One subsystem of Minicystis-rosea (paromita98/RECONSTRUCTION-OF-GENOME-SCALE-METABOLIC-MODEL), a genome-scale metabolic model of Minicystis rosea: 4 reactions and 2 genes.

1. 1D-myo-inositol-3-phosphate lyase (isomerizing), EC 5.5.1.4
   D-glucose-6-phosphate <=> Inositol 3-phosphate  (cytosol)
   Genes: NZ_CP016211_1_11679143_11680312 or NZ_CP016211_1_931383_930208

2. 1D-myo-inositol-3-phosphate lyase (isomerizing), EC 5.5.1.4
   6-O-phosphonato-alpha-D-glucopyranose <=> Inositol 3-phosphate  (cytosol)
   Genes: NZ_CP016211_1_11679143_11680312 or NZ_CP016211_1_931383_930208

3. 1D-myo-inositol-3-phosphate lyase (isomerizing), EC 5.5.1.4
   beta-D-Glucose 6-phosphate <=> Inositol 3-phosphate  (cytosol)
   Genes: NZ_CP016211_1_11679143_11680312 or NZ_CP016211_1_931383_930208

4. myo-Inositol Synthesis, EC 5.5.1.4
   H2O + D-glucose-6-phosphate => Phosphate + L-Inositol  (cytosol)
   Genes: NZ_CP016211_1_11679143_11680312 or NZ_CP016211_1_931383_930208

Subsystem: mycothiol biosynthesis